Organism: Oropetium thomaeum
Source: MapMan bin assignment (PLAZA 5.0)

Genes assigned to this bin (2):
- Ot_Chr1_gn31666
- Ot_Chr9_g23244

MapMan bin: Coenzyme metabolism > coenzyme A biosynthesis > phosphopantothenoylcysteine synthetase
Identifier: 7.4.3
Parent bin: Coenzyme metabolism > coenzyme A biosynthesis
